# Carbon fixation in photosynthetic organisms - Faecalitalea cylindroides
KEGG pathway euc00710
Organism: Faecalitalea cylindroides (Prokaryotes > Bacteria > other Bacillota > Faecalitalea)
Genes are placed on KEGG's reference pathway by orthology. The organism may not use every step.
Class: Metabolism > Energy metabolism

[Reductive pentose phosphate cycle (Calvin cycle) (module M00165, partly present)]
1. CO2 + D-Ribulose 1,5-bisphosphate => 3-Phospho-D-glycerate. Reaction R00024. No gene is listed for this step.
2. 3-Phospho-D-glycerate => 3-Phospho-D-glyceroyl phosphate. ATP + 3-Phospho-D-glycerate <=> ADP + 3-Phospho-D-glyceroyl phosphate (R01512, EC 2.7.2.3). Catalysed by phosphoglycerate kinase: EC1_07570.
3. 3-Phospho-D-glyceroyl phosphate => D-Glyceraldehyde 3-phosphate. D-Glyceraldehyde 3-phosphate + Orthophosphate + NAD+ <=> 3-Phospho-D-glyceroyl phosphate + NADH + H+ (R01061, EC 1.2.1.12). Catalysed by glyceraldehyde 3-phosphate dehydrogenase (phosphorylating): EC1_09190.
4. D-Glyceraldehyde 3-phosphate <=> Glycerone phosphate (R01015, EC 5.3.1.1). Catalysed by triosephosphate isomerase (TIM): EC1_07560.
5. D-Glyceraldehyde 3-phosphate + Glycerone phosphate => D-Fructose 1,6-bisphosphate. Reaction R01068. No gene is listed for this step.
6. D-Fructose 1,6-bisphosphate => D-Fructose 6-phosphate. Reaction R00762. No gene is listed for this step.
7. D-Fructose 6-phosphate + D-Glyceraldehyde 3-phosphate <=> D-Erythrose 4-phosphate + D-Xylulose 5-phosphate (R01067, EC 2.2.1.1). Catalysed by transketolase: EC1_08680, EC1_08690.
8. D-Erythrose 4-phosphate + Glycerone phosphate => Sedoheptulose 1,7-bisphosphate. Reaction R01829. No gene is listed for this step.
9. From the product of step 7: D-Erythrose 4-phosphate + D-Fructose 6-phosphate => Sedoheptulose 7-phosphate + D-Glyceraldehyde 3-phosphate. Reaction R08575. No gene is listed for this step.
10. From the product of step 8: Sedoheptulose 1,7-bisphosphate => Sedoheptulose 7-phosphate. Reaction R01845. No gene is listed for this step.
11. Sedoheptulose 7-phosphate + D-Glyceraldehyde 3-phosphate <=> D-Ribose 5-phosphate + D-Xylulose 5-phosphate (R01641, EC 2.2.1.1). Catalysed by transketolase: EC1_08680, EC1_08690.
12. D-Ribose 5-phosphate <=> D-Ribulose 5-phosphate (R01056, EC 5.3.1.6). Catalysed by ribose 5-phosphate isomerase B: EC1_16730.
13. From the product of step 11: D-Xylulose 5-phosphate => D-Ribulose 5-phosphate. D-Ribulose 5-phosphate <=> D-Xylulose 5-phosphate (R01529, EC 5.1.3.1). Catalysed by ribulose-phosphate 3-epimerase: EC1_02390.
14. D-Ribulose 5-phosphate => D-Ribulose 1,5-bisphosphate. Reaction R01523. No gene is listed for this step.

[Further reactions]
  Pyruvate => Phosphoenolpyruvate. ATP + Pyruvate + Orthophosphate <=> AMP + Phosphoenolpyruvate + Diphosphate (R00206, EC 2.7.9.1). Catalysed by pyruvate, orthophosphate dikinase: EC1_02250, EC1_02260.
